Organism: Salinadaptatus halalkaliphilus. Proteins placed by automatic annotation (unreviewed entries).

Sub-pathway: 5-phospho-alpha-D-ribose 1-diphosphate from D-ribose 5-phosphate (route I)
Step 1 of 1: ribose-phosphate diphosphokinase (EC 2.7.6.1). Genes: prs (D8Y22_19115, A0A4S3TK35)
  D-ribose 5-phosphate + ATP = 5-phospho-alpha-D-ribose 1-diphosphate + AMP + H(+) [RHEA:15609]

Pathway: 5-phospho-alpha-D-ribose 1-diphosphate biosynthesis (metabolic intermediate biosynthesis) in Salinadaptatus halalkaliphilus.
